# Carbapenem biosynthesis - Rhizobium bangladeshense
KEGG pathway rban00332
Organism: Rhizobium bangladeshense (Prokaryotes > Bacteria > Alphaproteobacteria > Rhizobium)
Derived from the reference map by orthology, which does not show that the pathway is active here.
Only part of this genome's gene assignments is listed here.
Class: Metabolism > Biosynthesis of other secondary metabolites

## Reactions
  L-Glutamate => L-Glutamyl 5-phosphate. ATP + L-Glutamate <=> ADP + L-Glutamyl 5-phosphate (R00239, EC 2.7.2.11). Catalysed by glutamate 5-kinase: J2J98_20690.
  L-Glutamyl 5-phosphate => L-Glutamate 5-semialdehyde. L-Glutamate 5-semialdehyde + Orthophosphate + NADP+ <=> L-Glutamyl 5-phosphate + NADPH + H+ (R03313, EC 1.2.1.41). Catalysed by glutamate-5-semialdehyde dehydrogenase: J2J98_20695.
